Type III secretion system in Hoeflea sp. IMCC20628

Genome GCF_001011155.1 (Alphaproteobacteria); 2 of 37 orthologous groups present.

- MltE, Lytic murein transglycosylase or regulatory protein (may contain LysM/invasin domain), includes type III secretion system proteins IagB/IpgF/YsaH (COG0741): IMCC20628_RS04210 (WP_047029173.1, 170 aa), IMCC20628_RS05670 (WP_047029410.1, 682 aa), IMCC20628_RS17050 (WP_156174551.1, 192 aa)
- SctQ, Flagellar biosynthesis/Type III secretion system protein FliN/YscQ/SpaO/HrcQ, SctQ family (COG1886): IMCC20628_RS17180 (WP_047031236.1, 206 aa)
Not found in this genome: FlgN (COG3418), LcrH (COG6021), LcrQ (COG6030), SctA (COG6009), SctB (COG6010), SctD (COG6011), SctE (COG5613), SctF (COG6012), SctG (COG3126), SctI (COG6013), SctJ (COG4669), SctK (COG6014), SctL (COG1317), SctN (COG1157), SctO (COG6015), SctP (COG6016), SctR (COG4790), SctS (COG4794), SctT (COG4791), SctU (COG4792), SctV (COG4789), SctW (COG6017), SycN (COG6023), TyeA (COG6024), YlqH (COG2257), YopE (COG6025), YopH (COG5599), YopM (COG4886), YopP (COG6026), YopR (COG6028), YopT (COG6029), YscB (COG6020), YscE (COG6019), YscG (COG6018), YscX (COG6022)
